A KEGG organism pathway
Organism: Spiroplasma chinense (Prokaryotes > Bacteria > Mycoplasmatota > Spiroplasma)
The steps and any description are KEGG's general ones. This genome's genes are matched to them by orthology.

## Reaction sequence 1 (genes listed for only part of it)
(1) Tetrahydrofolate <=> 5,10-Methylenetetrahydrofolate. Reaction R00945. No gene is listed for this step.
(2) 5,10-Methylenetetrahydrofolate <=> 5,10-Methenyltetrahydrofolate. 5,10-Methylenetetrahydrofolate + NADP+ <=> 5,10-Methenyltetrahydrofolate + NADPH (R01220, EC 1.5.1.5). Catalysed by methylenetetrahydrofolate dehydrogenase (NADP+) / methenyltetrahydrofolate cyclohydrolase: folD (SCHIN_v1c02600).
(3) 5,10-Methenyltetrahydrofolate <=> 10-Formyltetrahydrofolate. 5,10-Methenyltetrahydrofolate + H2O <=> 10-Formyltetrahydrofolate + H+ (R01655, EC 3.5.4.9). Catalysed by methylenetetrahydrofolate dehydrogenase (NADP+) / methenyltetrahydrofolate cyclohydrolase: folD.
(4) 10-Formyltetrahydrofolate <=> Tetrahydrofolate. Tetrahydrofolate + Formate + ATP <=> ADP + Orthophosphate + 10-Formyltetrahydrofolate (R00943, EC 6.3.4.3). Catalysed by formate--tetrahydrofolate ligase: fhs (SCHIN_v1c02610).

## Further reactions
L-Methionine => S-Adenosyl-L-methionine. Orthophosphate + Diphosphate + S-Adenosyl-L-methionine <=> ATP + L-Methionine + H2O (R00177, EC 2.5.1.6). Catalysed by S-adenosylmethionine synthetase: metK (SCHIN_v1c09570).
5,10-Methylenetetrahydrofolate <=> Dihydrofolate. dUMP + 5,10-Methylenetetrahydrofolate <=> Dihydrofolate + dTMP (R02101, EC 2.1.1.45). Catalysed by thymidylate synthase: thyA (SCHIN_v1c08860).
Dihydrofolate <=> Tetrahydrofolate. Tetrahydrofolate + NAD+ <=> Dihydrofolate + NADH + H+ (R00936, EC 1.5.1.3). Catalysed by dihydrofolate reductase: dfrA (SCHIN_v1c08850).
Dihydrofolate <=> Tetrahydrofolate. Tetrahydrofolate + NADP+ <=> Dihydrofolate + NADPH + H+ (R00939, EC 1.5.1.3). Catalysed by dihydrofolate reductase: dfrA.
Folate => Tetrahydrofolate. Tetrahydrofolate + 2 NAD+ <=> Folate + 2 NADH + 2 H+ (R00937, EC 1.5.1.3). Catalysed by dihydrofolate reductase: dfrA.
Folate => Tetrahydrofolate. Tetrahydrofolate + 2 NADP+ <=> Folate + 2 NADPH + 2 H+ (R00940, EC 1.5.1.3). Catalysed by dihydrofolate reductase: dfrA.
Folate <=> Dihydrofolate. Dihydrofolate + NAD+ <=> Folate + NADH + H+ (R02235, EC 1.5.1.3). Catalysed by dihydrofolate reductase: dfrA.
Folate <=> Dihydrofolate. Dihydrofolate + NADP+ <=> Folate + NADPH + H+ (R02236, EC 1.5.1.3). Catalysed by dihydrofolate reductase: dfrA.

## Other genes on the map
pdhD (SCHIN_v1c08340): pyruvate dehydrogenase E3 component [K00382; EC 1.8.1.4]

The pathway described above: One carbon pool by folate - Spiroplasma chinense
KEGG pathway schi00670
Class: Metabolism > Metabolism of cofactors and vitamins
